Organism: Dorcoceras hygrometricum
Source: PlantRegMap
Method: promoter scan with the factor's binding motif, no further support

Genes with the motif in their promoter (1005):
F511_00040 F511_00047 F511_00092 F511_00165 F511_00185 F511_00297 F511_00328 F511_00476 F511_00518 F511_00577 F511_00726 F511_00980 F511_00993 F511_01018 F511_01077 F511_01111 F511_01133 F511_01163 F511_01164 F511_01168 F511_01354 F511_01365 F511_01403 F511_01426 F511_01469
F511_01476 F511_01673 F511_01677 F511_01706 F511_01763 F511_01782 F511_01790 F511_01994 F511_02078 F511_02151 F511_02152 F511_02160 F511_02429 F511_02456 F511_02505 F511_02511 F511_02517 F511_02573 F511_02652 F511_02658 F511_02663 F511_02701 F511_02795 F511_02804 F511_02940
F511_02985 F511_02986 F511_03099 F511_03184 F511_03219 F511_03221 F511_03227 F511_03240 F511_03274 F511_03468 F511_03534 F511_03567 F511_03569 F511_03858 F511_03891 F511_03930 F511_03946 F511_03951 F511_03988 F511_03997 F511_04000 F511_04194 F511_04528 F511_04640 F511_04734
F511_04986 F511_04999 F511_05004 F511_05150 F511_05180 F511_05205 F511_05235 F511_05277 F511_05364 F511_05545 F511_05576 F511_05614 F511_05645 F511_05653 F511_05686 F511_05708 F511_05880 F511_06008 F511_06101 F511_06227 F511_06246 F511_06447 F511_06511 F511_06533 F511_06636
F511_06657 F511_06679 F511_06716 F511_06790 F511_06832 F511_06893 F511_06914 F511_06948 F511_06981 F511_07083 F511_07163 F511_07212 F511_07221 F511_07232 F511_07277 F511_07341 F511_07366 F511_07454 F511_07479 F511_07550 F511_07569 F511_07587 F511_07628 F511_07638 F511_07674
F511_07764 F511_07779 F511_07781 F511_07826 F511_07832 F511_07927 F511_07929 F511_08063 F511_08136 F511_08224 F511_08318 F511_08351 F511_08430 F511_08588 F511_08589 F511_08666 F511_08667 F511_08679 F511_08697 F511_08709 F511_08804 F511_08880 F511_08933 F511_08948 F511_09044
F511_09097 F511_09128 F511_09137 F511_09141 F511_09153 F511_09162 F511_09236 F511_09283 F511_09285 F511_09293 F511_09354 F511_09473 F511_09632 F511_09743 F511_09818 F511_09820 F511_09935 F511_10009 F511_10100 F511_10172 F511_10175 F511_10236 F511_10271 F511_10295 F511_10317
F511_10345 F511_10366 F511_10439 F511_10451 F511_10591 F511_10630 F511_10695 F511_10809 F511_10833 F511_10865 F511_10885 F511_10913 F511_11003 F511_11024 F511_11030 F511_11037 F511_11431 F511_11562 F511_11721 F511_11727 F511_11733 F511_11859 F511_11923 F511_11935 F511_11966
F511_12010 F511_12155 F511_12212 F511_12223 F511_12225 F511_12288 F511_12303 F511_12310 F511_12393 F511_12658 F511_12734 F511_12810 F511_12811 F511_12864 F511_12884 F511_12957 F511_12958 F511_13008 F511_13091 F511_13105 F511_13106 F511_13113 F511_13171 F511_13192 F511_13194
F511_13205 F511_13223 F511_13277 F511_13403 F511_13515 F511_13564 F511_13567 F511_13629 F511_13774 F511_13784 F511_13787 F511_13844 F511_13983 F511_14083 F511_14099 F511_14121 F511_14286 F511_14295 F511_14460 F511_14527 F511_14536 F511_14597 F511_14628 F511_14715 F511_14749
F511_14823 F511_14945 F511_15030 F511_15090 F511_15125 F511_15136 F511_15147 F511_15318 F511_15329 F511_15347 F511_15352 F511_15367 F511_15457 F511_15470 F511_15474 F511_15476 F511_15493 F511_15526 F511_15590 F511_15658 F511_15668 F511_15688 F511_15697 F511_15747 F511_15769
F511_15781 F511_15844 F511_15853 F511_16009 F511_16050 F511_16084 F511_16149 F511_16272 F511_16279 F511_16365 F511_16407 F511_16419 F511_16479 F511_16480 F511_16486 F511_16490 F511_16510 F511_16532 F511_16533 F511_16550 F511_16653 F511_16751 F511_16757 F511_16820 F511_16842
F511_16878 F511_16880 F511_16892 F511_16917 F511_17021 F511_17068 F511_17079 F511_17091 F511_17277 F511_17304 F511_17348 F511_17379 F511_17391 F511_17448 F511_17479 F511_17532 F511_17548 F511_17594 F511_17621 F511_17694 F511_17742 F511_17744 F511_17775 F511_17888 F511_17892
F511_17913 F511_17952 F511_17953 F511_17961 F511_17979 F511_18008 F511_18044 F511_18063 F511_18096 F511_18217 F511_18239 F511_18279 F511_18333 F511_18363 F511_18401 F511_18434 F511_18527 F511_18529 F511_18580 F511_18604 F511_18611 F511_18621 F511_18695 F511_18704 F511_18743
F511_18811 F511_18816 F511_18848 F511_18869 F511_18878 F511_18936 F511_19030 F511_19114 F511_19155 F511_19177 F511_19208 F511_19211 F511_19229 F511_19250 F511_19294 F511_19295 F511_19380 F511_19484 F511_19525 F511_19615 F511_19642 F511_19761 F511_19771 F511_19789 F511_19829
F511_19848 F511_20040 F511_20073 F511_20098 F511_20155 F511_20175 F511_20185 F511_20365 F511_20455 F511_20468 F511_20479 F511_20486 F511_20514 F511_20543 F511_20609 F511_20687 F511_20834 F511_20854 F511_20968 F511_20982 F511_21027 F511_21107 F511_21120 F511_21150 F511_21164
F511_21184 F511_21237 F511_21293 F511_21313 F511_21346 F511_21356 F511_21376 F511_21634 F511_21836 F511_21868 F511_21885 F511_21897 F511_21921 F511_21927 F511_21932 F511_21951 F511_21973 F511_21978 F511_22044 F511_22102 F511_22215 F511_22216 F511_22279 F511_22290 F511_22314
F511_22362 F511_22435 F511_22465 F511_22469 F511_22514 F511_22516 F511_22570 F511_22612 F511_22671 F511_22771 F511_22798 F511_22947 F511_22951 F511_23025 F511_23055 F511_23110 F511_23206 F511_23230 F511_23232 F511_23355 F511_23367 F511_23510 F511_23549 F511_23604 F511_23640
F511_23653 F511_23682 F511_23698 F511_23768 F511_23837 F511_23840 F511_23899 F511_23908 F511_23940 F511_23963 F511_23964 F511_23987 F511_24027 F511_24031 F511_24052 F511_24057 F511_24073 F511_24103 F511_24121 F511_24145 F511_24262 F511_24372 F511_24414 F511_24422 F511_24572
F511_24631 F511_24649 F511_24768 F511_24769 F511_24820 F511_24899 F511_24931 F511_24934 F511_25022 F511_25077 F511_25121 F511_25130 F511_25142 F511_25180 F511_25238 F511_25265 F511_25271 F511_25288 F511_25294 F511_25464 F511_25489 F511_25492 F511_25610 F511_25900 F511_25917
F511_25983 F511_26060 F511_26065 F511_26071 F511_26204 F511_26218 F511_26219 F511_26251 F511_26323 F511_26326 F511_26374 F511_26387 F511_26450 F511_26486 F511_26544 F511_26601 F511_26603 F511_26632 F511_26633 F511_26634 F511_26682 F511_26761 F511_26799 F511_26887 F511_26979
F511_26987 F511_26994 F511_27026 F511_27028 F511_27047 F511_27064 F511_27126 F511_27136 F511_27197 F511_27227 F511_27271 F511_27390 F511_27404 F511_27424 F511_27441 F511_27463 F511_27470 F511_27476 F511_27631 F511_27632 F511_27757 F511_27784 F511_27804 F511_27856 F511_27927
F511_27968 F511_27988 F511_27995 F511_28020 F511_28052 F511_28090 F511_28104 F511_28273 F511_28359 F511_28360 F511_28373 F511_28393 F511_28425 F511_28549 F511_28584 F511_28616 F511_28651 F511_28677 F511_28776 F511_28799 F511_28878 F511_28879 F511_28888 F511_28907 F511_29003
F511_29070 F511_29125 F511_29158 F511_29164 F511_29209 F511_29221 F511_29267 F511_29268 F511_29378 F511_29440 F511_29499 F511_29510 F511_29559 F511_29602 F511_29606 F511_29611 F511_29630 F511_29662 F511_29667 F511_29751 F511_29756 F511_29781 F511_29838 F511_29865 F511_29902
F511_29911 F511_29916 F511_29934 F511_29966 F511_29993 F511_30001 F511_30064 F511_30083 F511_30106 F511_30135 F511_30137 F511_30224 F511_30256 F511_30271 F511_30294 F511_30303 F511_30326 F511_30331 F511_30420 F511_30443 F511_30452 F511_30456 F511_30570 F511_30651 F511_30679
F511_30726 F511_30728 F511_30732 F511_30751 F511_30781 F511_30809 F511_30830 F511_30837 F511_30870 F511_30896 F511_30929 F511_30930 F511_30977 F511_31001 F511_31088 F511_31096 F511_31105 F511_31251 F511_31293 F511_31405 F511_31410 F511_31452 F511_31460 F511_31496 F511_31507
F511_31562 F511_31564 F511_31679 F511_31681 F511_31803 F511_31804 F511_31814 F511_31827 F511_31855 F511_31927 F511_32029 F511_32126 F511_32336 F511_32510 F511_32594 F511_32654 F511_32711 F511_32746 F511_32774 F511_32775 F511_32789 F511_32870 F511_32900 F511_32912 F511_32914
F511_32962 F511_32992 F511_33020 F511_33035 F511_33167 F511_33222 F511_33266 F511_33291 F511_33316 F511_33404 F511_33437 F511_33485 F511_33494 F511_33522 F511_33531 F511_33534 F511_33536 F511_33547 F511_33641 F511_33769 F511_33816 F511_33818 F511_33838 F511_33842 F511_33860
F511_33875 F511_33920 F511_33927 F511_33935 F511_34034 F511_34065 F511_34104 F511_34118 F511_34121 F511_34230 F511_34249 F511_34397 F511_34588 F511_34612 F511_34621 F511_34706 F511_34751 F511_34848 F511_34868 F511_34933 F511_34934 F511_34942 F511_35070 F511_35197 F511_35331
F511_35391 F511_35400 F511_35403 F511_35505 F511_35544 F511_35553 F511_35562 F511_35577 F511_35602 F511_35618 F511_35658 F511_35686 F511_35725 F511_35744 F511_35874 F511_35970 F511_36046 F511_36071 F511_36234 F511_36263 F511_36323 F511_36327 F511_36343 F511_36492 F511_36564
F511_36584 F511_36594 F511_36697 F511_36746 F511_36818 F511_36839 F511_36844 F511_36908 F511_36941 F511_37026 F511_37036 F511_37049 F511_37061 F511_37066 F511_37113 F511_37167 F511_37174 F511_37225 F511_37242 F511_37305 F511_37383 F511_37387 F511_37420 F511_37429 F511_37459
F511_37544 F511_37572 F511_37622 F511_37648 F511_37655 F511_37660 F511_37783 F511_37804 F511_37825 F511_37836 F511_37951 F511_37997 F511_38010 F511_38015 F511_38076 F511_38210 F511_38293 F511_38309 F511_38345 F511_38347 F511_38352 F511_38353 F511_38392 F511_38425 F511_38496
F511_38497 F511_38567 F511_38593 F511_38600 F511_38631 F511_38651 F511_38662 F511_38681 F511_38696 F511_38793 F511_39056 F511_39072 F511_39137 F511_39190 F511_39198 F511_39215 F511_39227 F511_39295 F511_39297 F511_39298 F511_39343 F511_39348 F511_39351 F511_39534 F511_39569
F511_39574 F511_39601 F511_39669 F511_39671 F511_39685 F511_39825 F511_39843 F511_39870 F511_39872 F511_39905 F511_39914 F511_40032 F511_40056 F511_40059 F511_40146 F511_40206 F511_40229 F511_40235 F511_40257 F511_40284 F511_40435 F511_40565 F511_40628 F511_40670 F511_40726
F511_40729 F511_40841 F511_40856 F511_40996 F511_41012 F511_41037 F511_41073 F511_41087 F511_41091 F511_41129 F511_41169 F511_41200 F511_41226 F511_41233 F511_41288 F511_41296 F511_41330 F511_41343 F511_41379 F511_41403 F511_41517 F511_41584 F511_41647 F511_41655 F511_41665
F511_41696 F511_41799 F511_41898 F511_41931 F511_42014 F511_42057 F511_42066 F511_42092 F511_42099 F511_42109 F511_42169 F511_42223 F511_42265 F511_42308 F511_42424 F511_42436 F511_42575 F511_42686 F511_42706 F511_42722 F511_42745 F511_42816 F511_42847 F511_42926 F511_43009
F511_43049 F511_43092 F511_43123 F511_43177 F511_43210 F511_43218 F511_43224 F511_43225 F511_43231 F511_43258 F511_43278 F511_43317 F511_43324 F511_43479 F511_43549 F511_43604 F511_43660 F511_43693 F511_43837 F511_43887 F511_43934 F511_43938 F511_44031 F511_44038 F511_44070
F511_44077 F511_44095 F511_44186 F511_44210 F511_44284 F511_44324 F511_44420 F511_44465 F511_44466 F511_44581 F511_44584 F511_44591 F511_44649 F511_44672 F511_44713 F511_44828 F511_44850 F511_44875 F511_45004 F511_45006 F511_45027 F511_45037 F511_45045 F511_45066 F511_45086
F511_45118 F511_45171 F511_45189 F511_45205 F511_45250 F511_45251 F511_45261 F511_45267 F511_45308 F511_45328 F511_45364 F511_45365 F511_45397 F511_45416 F511_45427 F511_45465 F511_45554 F511_45565 F511_45595 F511_45611 F511_45674 F511_45776 F511_45828 F511_45867 F511_45944
F511_46006 F511_46018 F511_46078 F511_46121 F511_46124 F511_46154 F511_46158 F511_46188 F511_46223 F511_46275 F511_46298 F511_46348 F511_46413 F511_46418 F511_46440 F511_46473 F511_46480 F511_46485 F511_46515 F511_46537 F511_46697 F511_46767 F511_46897 F511_46900 F511_46901
F511_46950 F511_46967 F511_46979 F511_47178 F511_47275

Regulon: F511_38068 targets
